Protein modification > phosphorylation > CAMK protein kinase superfamily > protein kinase (CCaMK)
Olea europaea, MapMan bin assignment (PLAZA 5.0)

Identifier: 18.4.5.8
Parent bin: Protein modification > phosphorylation > CAMK protein kinase superfamily

Genes assigned to this bin (1):
- Oeu013046.1
